MapMan bin: RNA biosynthesis > transcriptional regulation (part 1 of 2)
Species: Cucumis sativus L.
Database: MapMan bin assignment (PLAZA 5.0)
Identifier: 15.5
Parent bin: RNA biosynthesis
Child terms with annotated genes: RNA biosynthesis > transcriptional regulation > C2C2 transcription factor superfamily (88); RNA biosynthesis > transcriptional regulation > transcription factor (E2F) (5); RNA biosynthesis > transcriptional regulation > transcription factor (EIL) (7); RNA biosynthesis > transcriptional regulation > transcription factor (GRAS) (37); RNA biosynthesis > transcriptional regulation > transcription factor (HSF) (23); RNA biosynthesis > transcriptional regulation > transcription factor (MADS/AGL) (48); RNA biosynthesis > transcriptional regulation > transcription factor (C2H2-ZF) (96); RNA biosynthesis > transcriptional regulation > transcription factor (C3H-ZF) (29); RNA biosynthesis > transcriptional regulation > transcription factor (NAC) (85); RNA biosynthesis > transcriptional regulation > transcription factor (SBP) (15); RNA biosynthesis > transcriptional regulation > transcription factor (TCP) (27); RNA biosynthesis > transcriptional regulation > MYB  transcription factor superfamily (186); RNA biosynthesis > transcriptional regulation > transcription factor (Trihelix) (24); RNA biosynthesis > transcriptional regulation > transcription factor (TUB) (10); RNA biosynthesis > transcriptional regulation > WRKY transcription factor activity (68); RNA biosynthesis > transcriptional regulation > transcription factor (ARR-B) (10); RNA biosynthesis > transcriptional regulation > transcription factor (AS2/LOB) (41); RNA biosynthesis > transcriptional regulation > transcription factor (ARID) (5); RNA biosynthesis > transcriptional regulation > transcription factor (CAMTA) (5); RNA biosynthesis > transcriptional regulation > transcription factor (ELF3) (2); RNA biosynthesis > transcriptional regulation > transcription factor (GeBP) (5); RNA biosynthesis > transcriptional regulation > transcription factor (PHD) (5); RNA biosynthesis > transcriptional regulation > Homeobox  transcription factor superfamily (93); RNA biosynthesis > transcriptional regulation > transcription factor (bHLH) (149); RNA biosynthesis > transcriptional regulation > transcription factor (S1Fa) (2); RNA biosynthesis > transcriptional regulation > transcription factor (BBR/BPC) (4); RNA biosynthesis > transcriptional regulation > transcription factor (BSD) (8); RNA biosynthesis > transcriptional regulation > transcription factor (VOZ) (2); RNA biosynthesis > transcriptional regulation > transcription factor (OFP) (20); RNA biosynthesis > transcriptional regulation > phosphatase-type transcription factor (DBP) (4); RNA biosynthesis > transcriptional regulation > transcription factor (BZR) (6); RNA biosynthesis > transcriptional regulation > transcription factor (LFY) (1); RNA biosynthesis > transcriptional regulation > transcription factor (LIM) (8); RNA biosynthesis > transcriptional regulation > bZIP  transcription factor superfamily (72); RNA biosynthesis > transcriptional regulation > transcription factor (HRT) (2); RNA biosynthesis > transcriptional regulation > transcription factor (PLATZ) (12); RNA biosynthesis > transcriptional regulation > transcription factor (ULT) (2); RNA biosynthesis > transcriptional regulation > transcription factor (TIFY) (11); RNA biosynthesis > transcriptional regulation > transcription factor (FRS/FRF) (23); RNA biosynthesis > transcriptional regulation > transcription factor (SRS) (8); RNA biosynthesis > transcriptional regulation > transcription factor (SAP) (1); RNA biosynthesis > transcriptional regulation > transcription factor (HUA2) (2); RNA biosynthesis > transcriptional regulation > transcription factor (DPB3) (2); RNA biosynthesis > transcriptional regulation > NF-Y transcription factor complex (22); RNA biosynthesis > transcriptional regulation > B3  transcription factor superfamily (38); RNA biosynthesis > transcriptional regulation > GRF-GIF transcription factor complex (10); RNA biosynthesis > transcriptional regulation > transcriptional repression (29); RNA biosynthesis > transcriptional regulation > transcriptional co-activator (BET/GTE) (9); RNA biosynthesis > transcriptional regulation > transcriptional co-activator (P15) (3); RNA biosynthesis > transcriptional regulation > transcriptional co-regulator (Pirin) (3); RNA biosynthesis > transcriptional regulation > NIN-like  transcription factor superfamily (7); RNA biosynthesis > transcriptional regulation > AP2/ERF  transcription factor superfamily (142); RNA biosynthesis > transcriptional regulation > AHL transcription factor superfamily (30); RNA biosynthesis > transcriptional regulation > transcription factor (TCX/CPP) (5)

RNA biosynthesis > transcriptional regulation > C2C2 transcription factor superfamily (88):
CsaV3_1G002390 CsaV3_1G003320 CsaV3_1G003800 CsaV3_1G005540 CsaV3_1G008490 CsaV3_1G012420 CsaV3_1G012430 CsaV3_1G013100 CsaV3_1G030340 CsaV3_1G031230 CsaV3_1G033350 CsaV3_1G034070 CsaV3_1G036580 CsaV3_1G038510 CsaV3_1G040390 CsaV3_2G002960 CsaV3_2G008220 CsaV3_2G008720 CsaV3_2G012140 CsaV3_2G015160 CsaV3_2G015250 CsaV3_2G024750 CsaV3_2G028270 CsaV3_2G029230 CsaV3_2G030170
CsaV3_2G030180 CsaV3_2G030750 CsaV3_2G032640 CsaV3_3G002340 CsaV3_3G003040 CsaV3_3G006960 CsaV3_3G007900 CsaV3_3G015000 CsaV3_3G019680 CsaV3_3G023720 CsaV3_3G034960 CsaV3_3G038020 CsaV3_3G040560 CsaV3_3G041310 CsaV3_3G043310 CsaV3_3G043990 CsaV3_3G048530 CsaV3_3G049820 CsaV3_4G002870 CsaV3_4G005280 CsaV3_4G005580 CsaV3_4G005810 CsaV3_4G008210 CsaV3_4G024860 CsaV3_4G035630
CsaV3_5G000300 CsaV3_5G001790 CsaV3_5G003950 CsaV3_5G008060 CsaV3_5G026530 CsaV3_5G026860 CsaV3_5G031440 CsaV3_5G032810 CsaV3_5G033400 CsaV3_5G034320 CsaV3_5G034710 CsaV3_5G036250 CsaV3_6G003540 CsaV3_6G006790 CsaV3_6G008520 CsaV3_6G009750 CsaV3_6G016970 CsaV3_6G021510 CsaV3_6G022580 CsaV3_6G030900 CsaV3_6G036510 CsaV3_6G038650 CsaV3_6G042890 CsaV3_6G042990 CsaV3_6G044850
CsaV3_6G046280 CsaV3_6G046850 CsaV3_6G046900 CsaV3_6G049930 CsaV3_6G050220 CsaV3_6G050230 CsaV3_6G050890 CsaV3_7G000270 CsaV3_7G002350 CsaV3_7G006810 CsaV3_7G029760 CsaV3_7G033740 CsaV3_7G035390

RNA biosynthesis > transcriptional regulation > transcription factor (E2F) (5):
- CsaV3_1G001850
- CsaV3_1G008200
- CsaV3_2G029450
- CsaV3_6G038510
- CsaV3_6G041000

RNA biosynthesis > transcriptional regulation > transcription factor (EIL) (7):
CsaV3_UNG137050, CsaV3_1G042580, CsaV3_1G042150, CsaV3_UNG218480, CsaV3_6G004610, CsaV3_4G004700, CsaV3_UNG146120

RNA biosynthesis > transcriptional regulation > transcription factor (GRAS) (37):
- CsaV3_1G000850
- CsaV3_1G031060
- CsaV3_1G034420
- CsaV3_1G043110
- CsaV3_2G016750
- CsaV3_2G033970
- CsaV3_3G002800
- CsaV3_3G003590
- CsaV3_3G003740
- CsaV3_3G004400
- CsaV3_3G020850
- CsaV3_3G022730
- CsaV3_3G034840
- CsaV3_4G005070
- CsaV3_4G005220
- CsaV3_4G005230
- CsaV3_4G007400
- CsaV3_4G013520
- CsaV3_5G001120
- CsaV3_5G024130
- CsaV3_5G028350
- CsaV3_5G036490
- CsaV3_6G003620
- CsaV3_6G006840
- CsaV3_6G009170
- CsaV3_6G009410
- CsaV3_6G016730
- CsaV3_6G041850
- CsaV3_6G043940
- CsaV3_6G044080
- CsaV3_6G046190
- CsaV3_6G048390
- CsaV3_7G003890
- CsaV3_7G025000
- CsaV3_7G026820
- CsaV3_7G029990
- CsaV3_7G034480

RNA biosynthesis > transcriptional regulation > transcription factor (HSF) (23):
CsaV3_4G011850, CsaV3_2G013880, CsaV3_1G024170, CsaV3_3G010690, CsaV3_5G014520, CsaV3_6G043240, CsaV3_3G012910, CsaV3_3G016950, CsaV3_3G001500, CsaV3_2G025510, CsaV3_6G015610, CsaV3_6G051120, CsaV3_5G003160, CsaV3_1G033050, CsaV3_4G034470, CsaV3_7G027860, CsaV3_1G043540, CsaV3_2G002270, CsaV3_2G001400, CsaV3_3G040700, CsaV3_2G026600, CsaV3_3G036820, CsaV3_6G050100

RNA biosynthesis > transcriptional regulation > transcription factor (MADS/AGL) (48):
CsaV3_1G005580, CsaV3_1G006210, CsaV3_1G006220, CsaV3_1G009750, CsaV3_1G015790, CsaV3_1G017300, CsaV3_1G032570, CsaV3_1G032920, CsaV3_1G038060, CsaV3_2G016620, CsaV3_2G019470, CsaV3_2G030300, CsaV3_3G009400, CsaV3_3G016620, CsaV3_3G016650, CsaV3_3G020270, CsaV3_3G031900, CsaV3_3G038110, CsaV3_3G045410, CsaV3_3G045590, CsaV3_3G048150, CsaV3_4G000010, CsaV3_4G010080, CsaV3_4G010090, CsaV3_4G014700,
CsaV3_4G014770, CsaV3_4G028010, CsaV3_4G028880, CsaV3_4G030750, CsaV3_5G003360, CsaV3_5G005600, CsaV3_5G032860, CsaV3_5G040310, CsaV3_5G040370, CsaV3_6G006010, CsaV3_6G006020, CsaV3_6G008200, CsaV3_6G008210, CsaV3_6G015770, CsaV3_6G033790, CsaV3_6G033800, CsaV3_6G044810, CsaV3_6G045010, CsaV3_6G051220, CsaV3_6G051590, CsaV3_6G052910, CsaV3_7G006940, CsaV3_UNG063480

RNA biosynthesis > transcriptional regulation > transcription factor (C2H2-ZF) (96):
CsaV3_4G031370, CsaV3_4G034970, CsaV3_3G002660, CsaV3_5G004030, CsaV3_1G012940, CsaV3_5G035890, CsaV3_4G035690, CsaV3_3G045800, CsaV3_3G026470, CsaV3_6G022570, CsaV3_3G003140, CsaV3_5G012400, CsaV3_4G005190, CsaV3_2G032400, CsaV3_1G038890, CsaV3_2G028550, CsaV3_7G034740, CsaV3_3G034630, CsaV3_3G018010, CsaV3_7G030450, CsaV3_5G004240, CsaV3_1G044540, CsaV3_3G007380, CsaV3_6G016340, CsaV3_1G034550,
CsaV3_5G025350, CsaV3_3G007370, CsaV3_3G003780, CsaV3_7G008060, CsaV3_2G033740, CsaV3_7G029780, CsaV3_3G003770, CsaV3_5G028870, CsaV3_3G036200, CsaV3_4G002030, CsaV3_3G005810, CsaV3_7G027880, CsaV3_7G003130, CsaV3_3G039140, CsaV3_7G001810, CsaV3_1G005870, CsaV3_3G012400, CsaV3_4G036740, CsaV3_6G039430, CsaV3_1G014730, CsaV3_7G007890, CsaV3_6G049450, CsaV3_1G007390, CsaV3_4G024150, CsaV3_1G000800,
CsaV3_5G006930, CsaV3_3G027390, CsaV3_2G034490, CsaV3_4G025240, CsaV3_7G031960, CsaV3_3G035720, CsaV3_6G052770, CsaV3_3G018110, CsaV3_3G012410, CsaV3_5G008360, CsaV3_6G045380, CsaV3_6G046110, CsaV3_2G021040, CsaV3_4G024690, CsaV3_3G028730, CsaV3_3G001830, CsaV3_7G031140, CsaV3_5G033220, CsaV3_UNG035170, CsaV3_1G014080, CsaV3_4G034630, CsaV3_3G017260, CsaV3_3G043830, CsaV3_5G029450, CsaV3_6G043690,
CsaV3_5G023240, CsaV3_3G040020, CsaV3_1G004880, CsaV3_5G017150, CsaV3_6G022190, CsaV3_3G049260, CsaV3_7G028970, CsaV3_3G023340, CsaV3_1G002750, CsaV3_5G023030, CsaV3_5G027820, CsaV3_2G026210, CsaV3_3G022770, CsaV3_5G031910, CsaV3_6G014410, CsaV3_5G034460, CsaV3_UNG031160, CsaV3_7G024180, CsaV3_1G033660, CsaV3_3G022470, CsaV3_3G038590

RNA biosynthesis > transcriptional regulation > transcription factor (C3H-ZF) (29):
CsaV3_1G009210 CsaV3_1G040480 CsaV3_1G042320 CsaV3_1G043040 CsaV3_1G044580 CsaV3_2G002700 CsaV3_2G029390 CsaV3_2G032590 CsaV3_2G033930 CsaV3_3G004380 CsaV3_3G014330 CsaV3_3G038890 CsaV3_3G043090 CsaV3_3G049030 CsaV3_4G027920 CsaV3_4G030470 CsaV3_5G006190 CsaV3_5G006370 CsaV3_5G020110 CsaV3_5G028730 CsaV3_6G013880 CsaV3_6G015470 CsaV3_6G041740 CsaV3_6G046870 CsaV3_6G046970
CsaV3_6G050300 CsaV3_7G003760 CsaV3_7G023160 CsaV3_7G032610

RNA biosynthesis > transcriptional regulation > transcription factor (NAC) (85):
CsaV3_1G000260 CsaV3_1G002470 CsaV3_1G003840 CsaV3_1G005200 CsaV3_1G005640 CsaV3_1G009440 CsaV3_1G011970 CsaV3_1G012610 CsaV3_1G014920 CsaV3_1G015130 CsaV3_1G027970 CsaV3_1G031860 CsaV3_1G039310 CsaV3_1G039960 CsaV3_1G044320 CsaV3_2G001710 CsaV3_2G010750 CsaV3_2G019430 CsaV3_2G019740 CsaV3_2G021020 CsaV3_2G022180 CsaV3_2G031140 CsaV3_2G034460 CsaV3_3G003050 CsaV3_3G004450
CsaV3_3G006090 CsaV3_3G006120 CsaV3_3G006790 CsaV3_3G016170 CsaV3_3G019530 CsaV3_3G022150 CsaV3_3G026740 CsaV3_3G034660 CsaV3_3G041280 CsaV3_3G042700 CsaV3_3G044530 CsaV3_3G044540 CsaV3_3G049360 CsaV3_4G002890 CsaV3_4G008680 CsaV3_4G013420 CsaV3_4G025380 CsaV3_4G028100 CsaV3_4G032010 CsaV3_4G033430 CsaV3_4G034490 CsaV3_4G037580 CsaV3_5G001600 CsaV3_5G003920 CsaV3_5G020440
CsaV3_5G027070 CsaV3_5G032640 CsaV3_5G032930 CsaV3_5G033980 CsaV3_5G035860 CsaV3_5G035870 CsaV3_5G038170 CsaV3_5G039390 CsaV3_6G004800 CsaV3_6G007920 CsaV3_6G008900 CsaV3_6G012740 CsaV3_6G013420 CsaV3_6G013690 CsaV3_6G013700 CsaV3_6G013720 CsaV3_6G031350 CsaV3_6G034250 CsaV3_6G038410 CsaV3_6G038460 CsaV3_6G040810 CsaV3_6G040820 CsaV3_6G040830 CsaV3_6G041640 CsaV3_6G046950
CsaV3_6G050450 CsaV3_7G001570 CsaV3_7G006170 CsaV3_7G021760 CsaV3_7G022730 CsaV3_7G023210 CsaV3_7G023750 CsaV3_7G026420 CsaV3_7G026760 CsaV3_UNG232160

RNA biosynthesis > transcriptional regulation > transcription factor (SBP) (15):
CsaV3_3G031570, CsaV3_6G009140, CsaV3_3G026930, CsaV3_1G006200, CsaV3_1G003380, CsaV3_4G033580, CsaV3_3G038950, CsaV3_3G014040, CsaV3_6G050240, CsaV3_3G007450, CsaV3_4G037760, CsaV3_1G012440, CsaV3_1G000450, CsaV3_1G009760, CsaV3_6G008180

RNA biosynthesis > transcriptional regulation > transcription factor (TCP) (27):
- CsaV3_5G006010
- CsaV3_4G033270
- CsaV3_5G033950
- CsaV3_3G020440
- CsaV3_1G012680
- CsaV3_1G006490
- CsaV3_1G006070
- CsaV3_1G002280
- CsaV3_6G014130
- CsaV3_5G029900
- CsaV3_4G010350
- CsaV3_6G039820
- CsaV3_5G032590
- CsaV3_3G016680
- CsaV3_5G039160
- CsaV3_4G008400
- CsaV3_6G008050
- CsaV3_6G015230
- CsaV3_5G020710
- CsaV3_5G028970
- CsaV3_1G005330
- CsaV3_6G051860
- CsaV3_1G002990
- CsaV3_1G004660
- CsaV3_1G003610
- CsaV3_3G026870
- CsaV3_6G005960

RNA biosynthesis > transcriptional regulation > MYB  transcription factor superfamily (186):
CsaV3_1G001180, CsaV3_1G001460, CsaV3_1G001910, CsaV3_1G001990, CsaV3_1G002300, CsaV3_1G003670, CsaV3_1G003920, CsaV3_1G004830, CsaV3_1G005230, CsaV3_1G005480, CsaV3_1G006660, CsaV3_1G007370, CsaV3_1G008110, CsaV3_1G008780, CsaV3_1G011720, CsaV3_1G013560, CsaV3_1G017010, CsaV3_1G031040, CsaV3_1G031310, CsaV3_1G033700, CsaV3_1G036090, CsaV3_1G038220, CsaV3_1G040280, CsaV3_1G045130, CsaV3_2G002550,
CsaV3_2G003090, CsaV3_2G007390, CsaV3_2G008030, CsaV3_2G010190, CsaV3_2G010610, CsaV3_2G010620, CsaV3_2G012330, CsaV3_2G012780, CsaV3_2G013920, CsaV3_2G014190, CsaV3_2G014710, CsaV3_2G016030, CsaV3_2G018340, CsaV3_2G019820, CsaV3_2G025610, CsaV3_2G025790, CsaV3_2G025830, CsaV3_2G026410, CsaV3_2G028170, CsaV3_2G028290, CsaV3_2G028700, CsaV3_2G028790, CsaV3_2G030210, CsaV3_2G031060, CsaV3_2G034410,
CsaV3_2G035520, CsaV3_2G036560, CsaV3_3G001390, CsaV3_3G002030, CsaV3_3G002560, CsaV3_3G003980, CsaV3_3G005010, CsaV3_3G008670, CsaV3_3G009020, CsaV3_3G010950, CsaV3_3G011570, CsaV3_3G012100, CsaV3_3G015040, CsaV3_3G015330, CsaV3_3G017490, CsaV3_3G017970, CsaV3_3G018200, CsaV3_3G020410, CsaV3_3G021000, CsaV3_3G022290, CsaV3_3G026520, CsaV3_3G027360, CsaV3_3G028240, CsaV3_3G030370, CsaV3_3G032170,
CsaV3_3G032430, CsaV3_3G034120, CsaV3_3G034890, CsaV3_3G035450, CsaV3_3G035910, CsaV3_3G036040, CsaV3_3G036140, CsaV3_3G039330, CsaV3_3G039470, CsaV3_3G039670, CsaV3_3G041140, CsaV3_3G041510, CsaV3_3G041870, CsaV3_3G042520, CsaV3_3G043350, CsaV3_3G043510, CsaV3_3G043660, CsaV3_3G044600, CsaV3_3G045170, CsaV3_3G045220, CsaV3_3G047460, CsaV3_3G048000, CsaV3_3G048880, CsaV3_3G048960, CsaV3_3G049490,
CsaV3_3G049540, CsaV3_3G050030, CsaV3_4G001130, CsaV3_4G003240, CsaV3_4G003320, CsaV3_4G004130, CsaV3_4G004280, CsaV3_4G024230, CsaV3_4G025860, CsaV3_4G026050, CsaV3_4G026450, CsaV3_4G029040, CsaV3_4G030620, CsaV3_4G032020, CsaV3_4G034040, CsaV3_4G034750, CsaV3_4G035370, CsaV3_5G000690, CsaV3_5G001040, CsaV3_5G001810, CsaV3_5G002490, CsaV3_5G003860, CsaV3_5G005480, CsaV3_5G008900, CsaV3_5G010280,
CsaV3_5G012310, CsaV3_5G020580, CsaV3_5G020780, CsaV3_5G024200, CsaV3_5G024310, CsaV3_5G027280, CsaV3_5G027300, CsaV3_5G029080, CsaV3_5G032040, CsaV3_5G032490, CsaV3_5G032830, CsaV3_5G034020, CsaV3_5G038000, CsaV3_5G038180, CsaV3_5G038670, CsaV3_5G040410, CsaV3_6G003320, CsaV3_6G003660, CsaV3_6G004320, CsaV3_6G004540, CsaV3_6G008360, CsaV3_6G008660, CsaV3_6G012340, CsaV3_6G013430, CsaV3_6G013570,
CsaV3_6G014240, CsaV3_6G015330, CsaV3_6G016400, CsaV3_6G022180, CsaV3_6G022540, CsaV3_6G031070, CsaV3_6G042170, CsaV3_6G043050, CsaV3_6G043570, CsaV3_6G044120, CsaV3_6G044410, CsaV3_6G045400, CsaV3_6G048010, CsaV3_6G048030, CsaV3_6G048930, CsaV3_6G049630, CsaV3_6G050940, CsaV3_6G053110, CsaV3_7G000010, CsaV3_7G000030, CsaV3_7G000050, CsaV3_7G000070, CsaV3_7G000920, CsaV3_7G003540, CsaV3_7G004030,
CsaV3_7G004040, CsaV3_7G004070, CsaV3_7G008830, CsaV3_7G023070, CsaV3_7G023660, CsaV3_7G027340, CsaV3_7G030230, CsaV3_7G031070, CsaV3_7G035310, CsaV3_UNG046320, CsaV3_UNG066550

RNA biosynthesis > transcriptional regulation > transcription factor (Trihelix) (24):
CsaV3_1G015790 CsaV3_1G033310 CsaV3_1G033320 CsaV3_2G018070 CsaV3_2G025280 CsaV3_3G010680 CsaV3_3G033700 CsaV3_3G036690 CsaV3_3G036920 CsaV3_4G006900 CsaV3_4G026300 CsaV3_5G001320 CsaV3_5G035640 CsaV3_5G036820 CsaV3_6G004020 CsaV3_6G004030 CsaV3_7G005690 CsaV3_7G026050 CsaV3_7G033160 CsaV3_7G034170 CsaV3_UNG002050 CsaV3_UNG063490 CsaV3_UNG085670 CsaV3_UNG085680

RNA biosynthesis > transcriptional regulation > transcription factor (TUB) (10):
CsaV3_3G014110, CsaV3_3G018710, CsaV3_3G045310, CsaV3_4G005670, CsaV3_4G008060, CsaV3_6G004040, CsaV3_6G005220, CsaV3_6G005720, CsaV3_6G046320, CsaV3_7G031740

RNA biosynthesis > transcriptional regulation > WRKY transcription factor activity (68):
- CsaV3_2G017760
- CsaV3_6G013820
- CsaV3_7G030110
- CsaV3_5G001010
- CsaV3_1G033110
- CsaV3_2G013650
- CsaV3_3G047610
- CsaV3_3G033000
- CsaV3_6G051490
- CsaV3_2G034030
- CsaV3_6G032480
- CsaV3_5G038330
- CsaV3_3G015290
- CsaV3_6G050180
- CsaV3_2G035630
- CsaV3_2G017720
- CsaV3_3G003840
- CsaV3_3G018790
- CsaV3_3G033350
- CsaV3_4G036610
- CsaV3_3G001730
- CsaV3_1G007870
- CsaV3_5G033090
- CsaV3_4G001260
- CsaV3_5G011060
- CsaV3_6G048830
- CsaV3_1G044520
- CsaV3_1G012380
- CsaV3_6G032100
- CsaV3_3G021980
- CsaV3_6G043450
- CsaV3_3G035430
- CsaV3_6G042200
- CsaV3_4G006110
- CsaV3_3G008170
- CsaV3_3G007160
- CsaV3_4G034570
- CsaV3_6G052610
- CsaV3_1G032000
- CsaV3_7G002670
- CsaV3_6G028510
- CsaV3_3G047140
- CsaV3_2G032460
- CsaV3_2G032470
- CsaV3_3G026600
- CsaV3_3G026920
- CsaV3_2G029830
- CsaV3_7G022650
- CsaV3_4G006120
- CsaV3_3G008610
- CsaV3_7G025370
- CsaV3_1G037680
- CsaV3_4G003030
- CsaV3_6G018960
- CsaV3_3G008580
- CsaV3_4G025110
- CsaV3_4G006480
- CsaV3_3G049180
- CsaV3_4G033650
- CsaV3_3G004410
- CsaV3_1G028960
- CsaV3_1G004720
- CsaV3_1G002180
- CsaV3_5G011080
- CsaV3_7G005750
- CsaV3_7G027490
- CsaV3_7G003470
- CsaV3_6G042280

RNA biosynthesis > transcriptional regulation > transcription factor (ARR-B) (10):
CsaV3_1G028690 CsaV3_1G031510 CsaV3_1G031520 CsaV3_2G003430 CsaV3_2G025170 CsaV3_3G014970 CsaV3_3G016780 CsaV3_4G036720 CsaV3_6G006510 CsaV3_6G022600

RNA biosynthesis > transcriptional regulation > transcription factor (AS2/LOB) (41):
CsaV3_5G034330, CsaV3_6G052130, CsaV3_2G009300, CsaV3_5G037790, CsaV3_6G001930, CsaV3_6G021580, CsaV3_3G040640, CsaV3_2G012200, CsaV3_5G027590, CsaV3_5G010470, CsaV3_5G025960, CsaV3_3G020650, CsaV3_4G034940, CsaV3_6G006140, CsaV3_2G017480, CsaV3_7G027000, CsaV3_3G016790, CsaV3_3G022570, CsaV3_1G046670, CsaV3_5G008280, CsaV3_1G001230, CsaV3_6G002180, CsaV3_3G022590, CsaV3_6G043970, CsaV3_6G015930,
CsaV3_1G003810, CsaV3_1G013040, CsaV3_3G042760, CsaV3_1G008750, CsaV3_7G034760, CsaV3_6G006130, CsaV3_2G025550, CsaV3_3G009630, CsaV3_1G013050, CsaV3_5G010810, CsaV3_6G013670, CsaV3_2G034590, CsaV3_7G022740, CsaV3_5G006250, CsaV3_5G027150, CsaV3_2G030800

RNA biosynthesis > transcriptional regulation > transcription factor (ARID) (5):
CsaV3_4G005870, CsaV3_3G008820, CsaV3_3G000100, CsaV3_UNG149160, CsaV3_6G000670

RNA biosynthesis > transcriptional regulation > transcription factor (CAMTA) (5):
CsaV3_6G022470, CsaV3_6G008250, CsaV3_7G006500, CsaV3_1G032530, CsaV3_4G025820

RNA biosynthesis > transcriptional regulation > transcription factor (ELF3) (2):
- CsaV3_2G025750
- CsaV3_7G034990

RNA biosynthesis > transcriptional regulation > transcription factor (GeBP) (5):
- CsaV3_1G039710
